Metabolic network bigg_iJN678 of Synechocystis sp. (strain ATCC 27184 / PCC 6803 / Kazusa): one group of reactions.

- Glutamate 5-kinase (GLU5K): ATP + L-glutamate => ADP + L-glutamyl 5-phosphate [cytoplasm]. Genes: proB
- Glycerate kinase (GLYCK): (R)-glycerate + ATP => ADP + H(+) + (2R)-3-phosphoglycerate [cytoplasm]. Genes: slr1840
- Homoserine kinase (HSK): ATP + L-homoserine => ADP + O-phospho-L-homoserine + H(+) [cytoplasm]. Genes: sll1760
- L threonine kinase (LTHRK): ATP + L-threonine => ADP + O-phospho-L-threonine + H(+) [cytoplasm]
- NAD kinase (NADK): NAD(+) + ATP => ADP + NADP(+) + H(+) [cytoplasm]. Genes: nadK1 or nadK2
- Nucleoside-diphosphate kinase (ATP:dTDP) (NDPK4): ADP + dTTP <=> ATP + dTDP [cytoplasm]. Genes: ndk
- Nucleoside-diphosphate kinase (ATP:dUDP) (NDPK6): ADP + dUTP <=> ATP + dUDP [cytoplasm]. Genes: ndk
- Nucleoside-diphosphate kinase (ATP:dCDP) (NDPK7): ADP + dCTP <=> ATP + dCDP [cytoplasm]. Genes: ndk
- Nucleoside-diphosphate kinase (ATP:dADP) (NDPK8): ADP + dATP <=> ATP + dADP [cytoplasm]. Genes: ndk
- Phosphatidylglycerol synthase (n-C18:1) (PGSA181): sn-glycerol 3-phosphate + CDP-1,2-dioctadec-11-enoylglycerol => CMP + Phosphatidylglycerophosphate (dioctadec-11-enoyl, n-C18:1) [cytoplasm]. Genes: pgsA
- Pantothenate kinase (PNTK): ATP + (R)-pantothenate => ADP + H(+) + (R)-4'-phosphopantothenate [cytoplasm]. Genes: coaX
- Polyphosphate kinase (PPK2): ADP + H(+) + triphosphate <=> diphosphate + ATP [cytoplasm]. Genes: ppk
- Phosphoenolpyruvate synthase (PPS): ATP + pyruvate + H2O => AMP + 2 H(+) + phosphoenolpyruvate + phosphate [cytoplasm]. Genes: ppsA
- Pyruvate kinase (PYK): ADP + H(+) + phosphoenolpyruvate => ATP + pyruvate [cytoplasm]. Genes: pykF
- Shikimate kinase (SHKK): ATP + shikimate => ADP + 3-phosphoshikimate + H(+) [cytoplasm]. Genes: aroK
- Thymidine kinase (ATP:thymidine) (TMDK1): ATP + thymidine => ADP + H(+) + dTMP [cytoplasm]. Genes: slr0379
- Thiamine kinase (TMK): ATP + thiamine => ADP + H(+) + thiamine phosphate [cytoplasm]
- Thiamine-phosphate kinase (TMPK): ADP + thiamine diphosphate <=> ATP + thiamine phosphate [cytoplasm]. Genes: slr1787
- Uridylate kinase (dUMP) (URIDK2r): ADP + dUDP <=> ATP + dUMP [cytoplasm]. Genes: slr0379
- Glucokinase (GLUK_syn): beta-D-glucose + ATP => beta-D-glucose 6-phosphate + ADP + H(+) [cytoplasm]. Genes: glk
- Glucose-1-phosphate adenylyltransferase (GLGC): D-glucopyranose 1-phosphate + ATP + H(+) => diphosphate + ADP-alpha-D-glucose [cytoplasm]. Genes: agp
- 2-amino-4-hydroxy-6-hydroxymethyldihydropteridine diphosphokinase (HPPK): ATP + 6-hydroxymethyl-7,8-dihydropterin => AMP + H(+) + (7,8-dihydropterin-6-yl)methyl diphosphate [cytoplasm]. Genes: folK
- Mannose 1 phosphate guanylyltransferase (MAN1PT): GTP + alpha-D-mannose 1-phosphate + H(+) => GDP-alpha-D-mannose + diphosphate [cytoplasm]. Genes: cugP or sll1496
- Mannose-1-phosphate guanylyltransferase (GDP) (MAN1PT2): GDP + alpha-D-mannose 1-phosphate + H(+) => GDP-alpha-D-mannose + phosphate [cytoplasm]. Genes: manA or rfbM
- Nucleoside-diphosphate kinase (ATP dIDP) (NDPK10): ADP + dITP <=> ATP + dIDP [cytoplasm]. Genes: ndk
- Phospho-N-acetylmuramoyl-pentapeptide-transferase (meso-2,6-diaminopimelate) (PAPPT3): UDP-N-acetyl-alpha-D-muramoyl-L-alanyl-gamma-D-glutamyl-meso-2,6-diaminopimeloyl-D-alanyl-D-alanine + Undecaprenyl phosphate => UMP + H(+) + Undecaprenyl-diphospho-N-acetylmuramoyl-L-alanyl-D-glutamyl-meso-2,6-diaminopimeloyl-D-alanyl-D-alanine [cytoplasm]. Genes: mraY
- Phosphofructokinase (PFK_2): alpha-D-tagatopyranose 1-phosphate + ATP => ADP + D-tagatofuranose 1,6-bisphosphate + H(+) [cytoplasm]. Genes: pfkA
- Phosphofructokinase (s7p) (PFK_3): ATP + D-sedoheptulose 7-phosphate => ADP + H(+) + D-sedoheptulose 1,7-bisphosphate [cytoplasm]. Genes: pfkA
- Phosphatidylglycerol synthase (n-C16:0) (PGSA160): 1,2-dihexadecanoyl-sn-glycero-3-CDP + sn-glycerol 3-phosphate => CMP + Phosphatidylglycerophosphate (dihexadecanoyl, n-C16:0) + H(+) [cytoplasm]. Genes: pgsA
- Phosphatidylglycerol synthase (n-C16:1) (PGSA161): sn-glycerol 3-phosphate + CDP-1,2-dihexadec-9-enoylglycerol => CMP + Phosphatidylglycerophosphate (dihexadec-9-enoyl, n-C16:1) [cytoplasm]. Genes: pgsA
- Phosphatidylglycerol synthase (n-C18:0) (PGSA180): CDP-1,2-dioctadecanoylglycerol + sn-glycerol 3-phosphate => CMP + Phosphatidylglycerophosphate (dioctadecanoyl, n-C18:0) + H(+) [cytoplasm]. Genes: pgsA
- UTP-glucose-1-phosphate uridylyltransferase (irreversible) (GALUi): UTP + D-glucopyranose 1-phosphate + H(+) <=> diphosphate + UDP-alpha-D-glucose [cytoplasm]
- UDPglucose--hexose-1-phosphate uridylyltransferase (UGLT): UDP-alpha-D-galactose + D-glucopyranose 1-phosphate <=> UDP-alpha-D-glucose + alpha-D-galactose 1-phosphate [cytoplasm]
- Carbamate kinase (CBMKr): ATP + CO2 + NH4(+) => ADP + carbamoyl phosphate + 2 H(+) [cytoplasm]. Genes: arcC
- 4-(cytidine 5'-diphospho)-2-C-methyl-D-erythritol kinase (CDPMEK): ATP + 4-CDP-2-C-methyl-D-erythritol => ADP + 4-CDP-2-C-methyl-D-erythritol 2-phosphate + H(+) [cytoplasm]. Genes: ispE
- 2-C-methyl-D-erythritol 4-phosphate cytidylyltransferase (MEPCT): CTP + H(+) + 2-C-methyl-D-erythritol 4-phosphate => diphosphate + 4-CDP-2-C-methyl-D-erythritol [cytoplasm]. Genes: ispD
- CDP-diacylglycerol synthetase (n-C16:1) (DASYN161): CTP + 1,2-dihexadec-9-enoyl-sn-glycerol 3-phosphate => diphosphate + CDP-1,2-dihexadec-9-enoylglycerol [cytoplasm]. Genes: cdsA
- CDP-diacylglycerol synthetase (n-C18:0) (DASYN180): CTP + 3-(Phosphonooxy)-1,2-propanediyl dioctadecanoate => diphosphate + CDP-1,2-dioctadecanoylglycerol + H(+) [cytoplasm]. Genes: cdsA
- CDP-diacylglycerol synthetase (n-C18:1) (DASYN181): CTP + 1,2-dioctadec-11-enoyl-sn-glycerol 3-phosphate => diphosphate + CDP-1,2-dioctadec-11-enoylglycerol [cytoplasm]. Genes: cdsA
- Guanylate kinase (GMP:ATP) (GK1): GMP + ATP <=> GDP + ADP [cytoplasm]. Genes: gmk
- Pyruvate kinase(3) (PYK3): GDP + H(+) + phosphoenolpyruvate => GTP + pyruvate [cytoplasm]. Genes: pykF
- Nucleoside-diphosphate kinase (ATP:UDP) (NDPK2): UTP + ADP <=> UDP + ATP [cytoplasm]. Genes: ndk
- Nucleoside-diphosphate kinase (ATP:CDP) (NDPK3): CDP + ATP <=> CTP + ADP [cytoplasm]. Genes: ndk
- Nicotinate-nucleotide adenylyltransferase (NNATr): deamido-NAD(+) + diphosphate <=> nicotinate beta-D-ribonucleotide + ATP + H(+) [cytoplasm]. Genes: nadD or slr0787
- Pyruvate kinase(2) (PYK2): UDP + H(+) + phosphoenolpyruvate => UTP + pyruvate [cytoplasm]. Genes: pykF
- Pyruvate kinase(4) (PYK4): CDP + H(+) + phosphoenolpyruvate => CTP + pyruvate [cytoplasm]. Genes: pykF
- Sulfate adenylyltransferase (SADT): ATP + H(+) + sulfate => adenosine 5'-phosphosulfate + diphosphate [cytoplasm]. Genes: sat
- UMP kinase (UMPK): UDP + ADP <=> UMP + ATP [cytoplasm]. Genes: panC/cmk
- Nucleoside diphosphate kinase ATPIDP (NDPK9): ITP + ADP <=> IDP + ATP [cytoplasm]. Genes: ndk
- Phosphoribosylpyrophosphate synthetase (PRPPS): alpha-D-ribofuranose 5-phosphate + ATP <=> 5-phospho-alpha-D-ribose 1-diphosphate + AMP + 3 H(+) [cytoplasm]. Genes: prs
- Pyruvate kinase(5) (PYK5): IDP + H(+) + phosphoenolpyruvate => ITP + pyruvate [cytoplasm]. Genes: pykF
- CDP-diacylglycerol synthetase (n-C16:0) (DASYN160): CTP + H(+) + 1,2-dihexadecanoyl-sn-glycero-3-phosphate => diphosphate + 1,2-dihexadecanoyl-sn-glycero-3-CDP [cytoplasm]. Genes: cdsA
- Adenylyl-sulfate kinase (ADSK): adenosine 5'-phosphosulfate + ATP => 3'-phosphoadenylyl sulfate + ADP + H(+) [cytoplasm]. Genes: cysC
- Pantetheine-phosphate adenylyltransferase (PTPATi): 3'-dephospho-CoA + diphosphate <=> ATP + H(+) + (R)-4'-phosphopantetheine [cytoplasm]. Genes: coaD
- Nucleoside-diphosphate kinase (ATP:GDP) (NDPK1): GDP + ATP <=> GTP + ADP [cytoplasm]. Genes: ndk
- Cytidylate kinase (CMP) (CYTK1): CDP + ADP <=> CMP + ATP [cytoplasm]. Genes: panC/cmk
- Dephospho-CoA kinase (DPCOAK): 3'-dephospho-CoA + ATP => ADP + CoA + H(+) [cytoplasm]. Genes: coaE
- Phosphoglycerate kinase (PGK): (2R)-3-phospho-glyceroyl phosphate + ADP <=> ATP + (2R)-3-phosphoglycerate [cytoplasm]. Genes: pgk
- Phosphoribulokinase (PRUK): ATP + D-ribulose 5-phosphate => D-Ribulose 1,5-bisphosphate + ADP [cytoplasm]. Genes: prk
- Glycerol kinase (GLYK): ATP + glycerol => ADP + sn-glycerol 3-phosphate + H(+) [cytoplasm]. Genes: glpK
- UDP-N-acetylglucosamine diphosphorylase (UAGDP): UTP + N-acetyl-alpha-D-glucosamine 1-phosphate + H(+) => diphosphate + UDP-N-acetyl-alpha-D-glucosamine [cytoplasm]. Genes: glmU
- Hexokinase (D-fructose:ATP) (HEX7): beta-D-fructose + ATP => beta-D-fructose 6-phosphate + ADP + H(+) [cytoplasm]. Genes: cscK
- Phosphofructokinase (PFK): beta-D-fructose 6-phosphate + ATP => ADP + beta-D-fructose 1,6-bisphosphate + H(+) [cytoplasm]. Genes: pfkA
- Deoxyribokinase (DRBK): ATP + 2-deoxy-D-ribose => ADP + 2-deoxy-D-ribose 5-phosphate + H(+) [cytoplasm]
- Adenosylcobalamin 5'-phosphate synthase (ADOCBLS): adenosylcob(III)inamide-GDP + alpha-ribazole => GMP + adenosylcob(III)alamin + H(+) [cytoplasm]. Genes: cobS
- Ribokinase (RBK): D-ribose + ATP + H(+) => ADP + alpha-D-ribofuranose 5-phosphate [cytoplasm]
- Adenosyl cobinamide phosphate guanyltransferase (ACBIPGT): GTP + adenosylcob(III)inamide phosphate + H(+) => diphosphate + adenosylcob(III)inamide-GDP [cytoplasm]. Genes: cobU
- Hexokinase (D-glucose:ATP) (HEX1): D-glucose + ATP => ADP + D-glucose 6-phosphate + H(+) [cytoplasm]. Genes: glk
- Glucose-1-phosphate thymidylyltransferase (G1PTT): D-glucopyranose 1-phosphate + 3 H(+) + dTTP => diphosphate + dTDP-alpha-D-glucose [cytoplasm]. Genes: rfbF or rfbA
- Galactokinase (GALKr): alpha-D-galactose + ATP => ADP + alpha-D-galactose 1-phosphate + H(+) [cytoplasm]
- Riboflavin kinase (RBFK): ATP + 2 H(+) + riboflavin => ADP + FMN [cytoplasm]. Genes: ribF
- FMN adenylyltransferase (FMNAT): FMN + ATP + H(+) => diphosphate + FAD [cytoplasm]. Genes: ribF
- Acetylglutamate kinase (ACGK): ATP + N-acetyl-L-glutamate => ADP + N-acetyl-L-glutamyl 5-phosphate [cytoplasm]. Genes: argB
- Aspartate kinase (ASPK): L-aspartate + ATP => ADP + 4-phospho-L-aspartate [cytoplasm]. Genes: lysC
- Acetate kinase (ACKr): ADP + acetyl phosphate <=> ATP + acetate [cytoplasm]. Genes: ackA
- Adenylate kinase (ADK1): 2 ADP <=> AMP + ATP [cytoplasm]. Genes: adk
- Nicotinamide-nucleotide adenylyltransferase (NMNAT): ATP + H(+) + beta-nicotinamide D-ribonucleotide => diphosphate + NAD(+) [cytoplasm]. Genes: slr0787
- Deoxyadenylate kinase (DADK): ADP + dADP <=> ATP + dAMP [cytoplasm]. Genes: adk
- Nucleoside-diphosphate kinase (ATP:dGDP) (NDPK5): ADP + dGTP <=> ATP + dGDP [cytoplasm]. Genes: ndk
- DTMP kinase (DTMPK): ADP + dTDP <=> ATP + dTMP [cytoplasm]. Genes: slr0379

Group: Transferases: transferring phosphorus-containing groups (EC 2.7)
